# Other glycan degradation - Burkholderia cenocepacia H111
KEGG pathway bceo00511
Organism: Burkholderia cenocepacia H111 (Prokaryotes > Bacteria > Betaproteobacteria > Burkholderia)
Genes are placed on KEGG's reference pathway by orthology. The organism may not use every step.
Class: Metabolism > Glycan biosynthesis and metabolism

## Genes
I35_2891: Beta-hexosaminidase [K12373; EC 3.2.1.52]
I35_5194: Beta-mannosidase [K01192; EC 3.2.1.25]
